Asah2
Organism: Mus musculus (translated from human by orthology)
Evidence: text mining, prediction, high-throughput screens or automatic expansion of pathway diagrams; not curated as such by hand
Identifier: Q9JHE3
Protein name: Neutral ceramidase

Text-mined or predicted regulation:
- Hnf4a (Hepatocyte nuclear factor 4-alpha) induces transcription of Asah2 [ENCODE-distal, ExTRI, PAZAR, DoRothEA confidence D; PMID 20803549]
- Jun (Transcription factor Jun) induces transcription of Asah2 [ExTRI; PMID 21530485]
- Nr3c1 (Glucocorticoid receptor) induces transcription of Asah2 [GEREDB; PMID 20375982]
- Transcription factors without a cited paper, each regulates transcription of Asah2: Cebpa, Ctcf, E2f1, Foxa1 [PAZAR, DoRothEA confidence D]; Ep300, Foxa2, Sp1 [ENCODE-distal]; Pcgf2, Sox13 [ReMap, DoRothEA confidence D]